Ascorbate and aldarate metabolism in Desulfotomaculum kuznetsovii (strain DSM 6115 / VKM B-1805 / 17)
Subsystem of Path2Models BMID000000140952, a genome-scale metabolic model of Desulfotomaculum kuznetsovii (strain DSM 6115 / VKM B-1805 / 17). It holds 2 reactions and 3 genes.
The model assigns no subsystems; reactions are grouped by the KEGG pathway of their KEGG reaction, so a group may be only a fragment of its pathway. Arrows are two-way because the pipeline did not curate directions.

1. UDP-glucose:NAD+ 6-oxidoreductase, EC 1.1.1.22
   H2O + UDP-D-glucose(2-) + 2 NAD(+) <-> 3 H(+) + 2 NADH(2-) + UDP-alpha-D-glucuronate(3-)  (intracellular)
   Genes: Desku_1749 or MetaCyc_GHV4_1785_MONOMER

2. galactarate hydro-lyase (5-dehydro-4-deoxy-D-glucarate-forming), EC 4.2.1.42
   H2O + 5-dehydro-4-deoxy-D-glucarate(2-) <-> D-galactarate  (intracellular)
   Genes: MetaCyc_GHV4_3306_MONOMER

Genes: Desku_1749, MetaCyc_GHV4_1785_MONOMER, MetaCyc_GHV4_3306_MONOMER